MapMan bin: Coenzyme metabolism > thiamine pyrophosphate biosynthesis > thiazole biosynthesis > hydoxyethylthiazole kinase
Species: Zostera marina
Database: MapMan bin assignment (PLAZA 5.0)
Identifier: 7.2.2.2
Parent bin: Coenzyme metabolism > thiamine pyrophosphate biosynthesis > thiazole biosynthesis

Genes assigned to this bin (2):
- Zosma06g05780
- Zosma07g01510
